Chlorophyll cycle

Organism: Triticum timopheevii subsp. timopheevii
Source: Plant Reactome R-TTI-1119320; GO: chlorophyll cycle (GO:0033354)

Inferred computationally, by protein orthology, from the curated rice pathway; names of forms and residue numbers follow that pathway's proteins.

Part of: Cofactor biosyntheses

Steps:

Step 1. chlorophyll a+diphosphate->chlorophyllide a+phytyl-PP
Inputs: chlorophyll a + PPi
Outputs: chlorophyllide a + phytyl-PP
Takes place in: plastid stroma
Where:
  phytyl-PP = (E)-3,7,11,15-tetramethylhexadec-2-en-1-yl diphosphate